Organism: Eragrostis curvula
Source: MapMan bin assignment (PLAZA 5.0)

Genes assigned to this bin (3):
- EJB05_57638
- EJB05_08522
- EJB05_08520

MapMan bin: Vesicle trafficking > post-Golgi trafficking > clathrin coated vesicle (CCV) machinery > TPLATE cargo co-adaptor complex > component TML
Identifier: 22.3.1.7.2
Parent bin: Vesicle trafficking > post-Golgi trafficking > clathrin coated vesicle (CCV) machinery > TPLATE cargo co-adaptor complex
